FBN3
Organism: Homo sapiens
Evidence: text mining, prediction, high-throughput screens or automatic expansion of pathway diagrams; not curated as such by hand
Identifier: Q75N90
Protein name: Fibrillin-3

Text-mined or predicted regulation:
- Transcription factors without a cited paper, each regulates transcription of FBN3: ADNP, ASCL1, ATF7, ETV4, HNF4G, IRF9, SOX13, TFAP4, ZBTB7A, ZEB2, ZNF92 [ReMap, DoRothEA confidence D]; CEBPA, CTCF, EGR1, ESR1, ETS1, FOS, FOXA1, HIF1A, HNF4A, MITF, RUNX1, STAT1, TFAP2C [PAZAR, DoRothEA confidence D]

Intercellular roles and location: ecm, extracellular, ligand, secreted